MapMan bin: RNA processing > pre-mRNA splicing > U2-type-intron-specific major spliceosome > U4/U6 small nuclear ribonucleoprotein particle (snRNP) > protein factor (PRPF3)
Species: Sequoiadendron giganteum
Database: MapMan bin assignment (PLAZA 5.0)
Identifier: 16.2.1.3.1
Parent bin: RNA processing > pre-mRNA splicing > U2-type-intron-specific major spliceosome > U4/U6 small nuclear ribonucleoprotein particle (snRNP)

Genes assigned to this bin (3):
- SEGI_36215
- SEGI_11595
- SEGI_10080
